Embryonic stem cell pluripotency pathways
Sus scrofa pathway, WikiPathways WP3931
This pathway was inferred from Mus musculus pathway "ESC Pluripotency Pathways", WP339 revision 9831, with a 97.0% conversion rate.
Classified as: embryonic stem cell; the extracellular signal-regulated Raf/Mek/Erk signaling pathway

The cytokine LIF and its downstream effector STAT3 are essential for maintenance of pluripotency in mouse ES cells. The requirement for the transcription factor Oct3/4 for ES cell pluripotency is also well-documented. However, LIF is not involved in self-renewal of human ES cells, suggesting that other pathways must play an important role in this process. The importance of other signal transduction pathways, including BMP and Wnt signalings, as well as novel transcription factors such as Nanog, is now being recognized. 
Pathway source: Intracellular Signaling Pathways Regulating Pluripotency of Embryonic Stem Cells, Okita et al, Current Stem Cell Research and Therapy, 2006, 1, 103-111.

Proteins on this pathway have targeted assays available via the CPTAC Assay Portal.

Interactions:
- Group object (WNT3, WNT5B, WNT7A, WNT5A, WNT16, WNT10A, WNT7B, WNT2, WNT9B, WNT3A, WNT11, WNT4, WNT1, WNT6, WNT10B, WNT2B) -> FZD6:FZD4:FZD8:FZD9:FZD2:FZD5:FZD7:FZD1:LRP5:FZD3:LRP6 complex
- FZD6:FZD4:FZD8:FZD9:FZD2:FZD5:FZD7:FZD1:LRP5:FZD3:LRP6 complex -> Group object (DVL3, DVL1, DVL2)
- Group object (DVL3, DVL1, DVL2) -| AXIN1
- Group object (FGF1, FGF16, FGF6, FGF19, FGF22, FGF10, FGF9, FGF20, FGF11, FGF17, FGF18, FGF14, FGF23, FGF5, FGF2, FGF12, FGF21, FGF3, FGF13, FGF7, FGF8, FGF4) -> Group object (FGFR1, FGFR3, FGFR4 {P}, FGFR2)
- Group object (FGFR1, FGFR3, FGFR4 {P}, FGFR2) -> Group object (SOS1, GRB2)
- Group object (SOS1, GRB2) -> GAB1
- GAB1 -> Group object (PIK3CD, PIK3R2)
- NOG -| BMP4
- BMP4 -> ACTR2:BMPR1A:ACVR1:BMPR2:ACVR2B:BMPR1B complex
- Group object (PDGFA, PDGFB) -> Group object (PDGFRA, PDGFRB {P})
- Group object (PDGFRA, PDGFRB {P}) -> Group object (SOS1, GRB2)
- Group object (PDGFRA, PDGFRB {P}) -> Group object (PIK3CD, PIK3R2)
- EGF -> EGFR {P}
- EGFR {P} -> Group object (SOS1, GRB2)
- LIF -> Group object (JAK1, IL6ST, LIFR)
- Dorsomorphin -| ACTR2:BMPR1A:ACVR1:BMPR2:ACVR2B:BMPR1B complex
- LRP5 -> PDE; PKC; JNK (Ca²⁺) (dashed line)
- PIP2 {P} -> PIP3 (promoted by Group object (PIK3CD, PIK3R2))
- PIP3 -> PIP2 (promoted by PTEN)
- PIP3 binds Group object (AKT3, AKT2, AKT1)
- Group object (AKT3, AKT2, AKT1) -> (MDM2, MTOR, IKK)
- Group object (AKT3, AKT2, AKT1) -| Group object (MAPK7, MAPK1, MAPK6, MAPK4, MAPK12)
- Group object (AKT3, AKT2, AKT1) -| GSK3B
- Group object (MAPK7, MAPK1, MAPK6, MAPK4, MAPK12) -> (JUN, ELK1, FOS)
- (JUN, ELK1, FOS) -| Self-renewal
- GSK3B -| Myc
- Myc -> Self-renewal
- PTPN11 -> PTPN11 {P} (with JAK1; this step binds Binding)
- PTPN11 {P} binds GAB1
- PTPN11 {P} binds GRB2
- Group object (SMAD5, SMAD1, SMAD9) -> Group object (SMAD1 {P}, SMAD5 {P}, SMAD9 {P}) (inhibited by Group object (SMAD7, SMAD6))
- Group object (SMAD1 {P}, SMAD5 {P}, SMAD9 {P}) -> SMAD5:SMAD1:SMAD9:SMAD4 complex (inhibited by Group object (SMAD7, SMAD6); promoted by SMAD4)
- SMAD5:SMAD1:SMAD9:SMAD4 complex -| Group object (MAPK7, MAPK1, MAPK6, MAPK4, MAPK12)
- SMAD5:SMAD1:SMAD9:SMAD4 complex -> SMAD1:SMAD5:SMAD9:SMAD4 complex
- SMAD1:SMAD5:SMAD9:SMAD4 complex drives transcription or translation of Self-renewal (dashed line)
- STAT3 -> STAT3 {P} (with JAK1)
- STAT3 {P} -> Group object (STAT3 {P}) (dashed line)
- Group object (STAT3 {P}) -> Group object (STAT3 {P})
- Group object (STAT3 {P}) drives transcription or translation of Myc
- GPCR-arrestin signals -> Group object (DVL3, DVL1, DVL2) (dashed line)
- ERAS -> Group object (PIK3CD, PIK3R2)
- Gi signaling -> Group object (MAPK7, MAPK1, MAPK6, MAPK4, MAPK12) (dashed line)
- G12 signaling -> Group object (AKT3, AKT2, AKT1) (dashed line)
- CTNNB1 -> CTNNB1 {P} (with GSK3B:AXIN1:APC complex)
- CTNNB1 -> Group object (HNF1A, CTNNB1)
- CTNNB1 {P} -> Degradation of beta-catenin (dashed line)
- Group object (HNF1A, CTNNB1) drives transcription or translation of Self-renewal (dashed line)
- (GDP, HRAS) -> (HRAS, GTP) (with Group object (SOS1, GRB2))
- (HRAS, GTP) -> (GDP, HRAS)
- (HRAS, GTP) -> Group object (BRAF, RAF1, ARAF)
- Group object (BRAF, RAF1, ARAF) -> Group object (MAP2K1, MAP2K3, SELENOP, MAP2K5, MAP2K6, MAP2K2)
- Group object (MAP2K1, MAP2K3, SELENOP, MAP2K5, MAP2K6, MAP2K2) -> Group object (MAPK7, MAPK1, MAPK6, MAPK4, MAPK12)

Genes and proteins (118): FZD6, AKT3, DVL3, ACTR2, SMAD1, GSK3B, SMAD5, MYC, HRAS, BMPR1A, BRAF, PDGFA, WNT3, FGF1, SMAD7, WNT5B, FGF16, PDGFB, FGF6, FGF19, ACVR1, FGFR1, MAP2K1, CTNNB1, FZD4, FGF22, DVL1, JAK1, BMPR2, JUN, FGF10, PIK3CD, FGF9, FZD8, STAT3, SOS1, FGF20, AKT2, RAF1, FGF11, WNT7A, FZD9, IL6ST, FGFR3, WNT5A, MAPK7, FZD2, FGF17, FZD5, WNT16, FGF18, FZD7, FZD1, EGFR, MDM2, WNT10A, ACVR2B, FGFR4, FGFR2, PDGFRA, MAPK1, NOG, ARAF, MTOR, SMAD4, WNT7B, SMAD9, MAP2K3, SELENOP, LIF, LIFR, WNT2, MAP2K5, PIK3R2, LRP5, WNT9B, AXIN1, ELK1, FGF14, WNT3A, BMPR1B, MAPK6, PTPN11, FGF23, FGF5, GAB1, PTEN, WNT11, GRB2, DVL2, APC, AKT1, HNF1A, WNT4, SMAD6, FGF2, WNT1, MAPK4, FGF12, FGF21, WNT6, EGF, MAPK12, FZD3, WNT10B, PDGFRB, FOS, FGF3, FGF13, MAP2K6, MAP2K2, FGF7, BMP4, FGF8, ERAS, FGF4, WNT2B, LRP6

Metabolites: Ca²⁺, PIP2, GDP, Dorsomorphin, PIP3, GTP

Diagram labels: Ras/ERK pathway; Wnt signaling; BMP signaling; LIF signaling; PI3 Kinase / Akt signaling; Non-canonical pathway; R-Smad / Co-Smad complex; Nucleus
Notes on components:
- Dorsomorphin: Also known as Compound C
Literature for components:
- NOG: PMID 15867910
- Dorsomorphin: PMID 18682835, 11602624
References:
- Hao J et al. (2008) Dorsomorphin, a selective small molecule inhibitor of BMP signaling, promotes cardiomyogenesis in embryonic stem cells. PLoS ONE. PMID 18682835
- Okita K et al. (2006) Intracellular signaling pathways regulating pluripotency of embryonic stem cells. Curr Stem Cell Res Ther. PMID 18220859
- Yuasa S et al. (2005) Transient inhibition of BMP signaling by Noggin induces cardiomyocyte differentiation of mouse embryonic stem cells. Nat Biotechnol. PMID 15867910
- Zhou G et al. (2001) Role of AMP-activated protein kinase in mechanism of metformin action. J Clin Invest. PMID 11602624